Organism: Oryza brachyantha

Inferred computationally, by protein orthology, from the curated rice pathway; names of forms and residue numbers follow that pathway's proteins.

Steps in order:

Step 1. Phenylalanine ammonia-lyase
Reaction: L-Phe → NH3 + trans-cinnamate
Compartment: cytosol
Enzyme or catalyst: phenylalanine ammonia-lyase, phenylalanine ammonia-lyase activity (EC 4.3.1.24)
Where:
  L-Phe = L-phenylalanine zwitterion
  trans-cinnamate = trans-cinnamic acid
  phenylalanine ammonia-lyase = any of OB04G25930, OB02G32100, LOC102718239, OB04G25950, LOC102717680, OB02G32080, OB05G25140
Follows, from another pathway: aromatic amino acid transferase
Followed by: step 2

Step 2. Trans-cinnamate 4-monooxygenase
Reaction: trans-cinnamate + O2 + NADPH + H+ → H2O + NADP+ + 4-coumarate
Compartment: cytosol
Enzyme or catalyst: OB05G20180, trans-cinnamate 4-monooxygenase activity (EC 1.14.14.91)
Where:
  4-coumarate = trans-4-coumaric acid

Participating genes (8): LOC102717680, LOC102718239, OB02G32080, OB02G32100, OB04G25930, OB04G25950, OB05G20180, OB05G25140

Name of the pathway: Phenylpropanoid biosynthesis, initial reactions
Plant Reactome R-OBR-1119582; GO: coumarin biosynthetic process (GO:0009805)

Part of: Secondary metabolism